EMBL GEMs Bergeyella zoohelcum ATCC 43767: Amino acids and related molecules
Organism: Bergeyella zoohelcum ATCC 43767
5 reactions and 3 genes.
The model file names no subsystems; reactions are grouped by the subsystem or pathway that their identifiers have in BiGG, VMH, KEGG or MetaCyc, so a group may be only a fragment of its pathway.

reaction | equation | compartment | EC | gene rule | PMID
Imidazolonepropionase | H2O + 4-Imidazolone-5-propanoate => N-Formimidoyl-L-glutamate | cytosol | 3.5.2, 3.5.2.7 | WP_002662693.1 | -
Methylmalonate semialdehyde dehydrogenase  acylating | CoA + NAD+ + S Methylmalonate semialdehyde => CO2 + NADH + Propanoyl-CoA | cytosol | - | - | -
Tryptophanase  L cysteine | L-Cysteine + H2O => H+ + Hydrogen sulfide + Ammonium + Pyruvate | cytosol | 4.4.1.1, 4.4.1.28, 4.4.1.8 | WP_002664260.1 | -
L methionine R oxide reductase  trdrd | Reduced thioredoxin + L methionine R oxide => H2O + L-Methionine + Oxidized thioredoxin | cytosol | - | WP_002662780.1 | -
L methionine R oxide  H2O2 | Hydrogen peroxide + L-Methionine => H2O + L methionine R oxide | cytosol | - | WP_002662780.1 | -

Genes: WP_002662693.1, WP_002662780.1, WP_002664260.1